miR-200bc-3p/429 (seed AAUACUG)
Monodelphis domestica, TargetScanHuman 8.0

Members: mdo-miR-200b-3p UAAUACUGCCUGGUAAUGAUGA; mdo-miR-200c-3p UAAUACUGCCGGGUAAUGAUGG; mdo-miR-429 UAAUACUGUCUGGUAAUGCC

Method: default predictions from seed matches in 3' UTRs; a lower score predicts stronger repression; sites lie in this species' sequence aligned to the human 3' UTR, and genes are matched by the human symbol

Cumulative weighted context++ score -0.4 or lower (70):
- SURF4 (surfeit 4)
- LPPR1
- LPAR1 (lysophosphatidic acid receptor 1)
- JUN (Jun proto-oncogene, AP-1 transcription factor subunit)
- GPM6A (glycoprotein M6A)
- NOG (noggin)
- NR5A2 (nuclear receptor subfamily 5 group A member 2)
- CNN3 (calponin 3)
- AP1S2 (adaptor related protein complex 1 subunit sigma 2)
- ZNF532 (zinc finger protein 532)
- HDHD2 (haloacid dehalogenase like hydrolase domain containing 2)
- WWC3 (WWC family member 3)
- CNKSR3 (CNKSR family member 3)
- LOC100011605 (guanine nucleotide-binding protein G(q) subunit alpha)
- PPP4R2 (protein phosphatase 4 regulatory subunit 2)
- C16orf52
- C11orf87
- NTF3 (neurotrophin 3)
- HIPK3 (homeodomain interacting protein kinase 3)
- PPP2R5E (protein phosphatase 2 regulatory subunit B'epsilon)
- PARD6B (par-6 family cell polarity regulator beta)
- CNEP1R1 (CTD nuclear envelope phosphatase 1 regulatory subunit 1)
- ELOC (elongin C)
- RANBP10 (RAN binding protein 10)
- EVI5 (ecotropic viral integration site 5)
- CRKL (CRK like proto-oncogene, adaptor protein)
- CFL2 (cofilin 2)
- KANK2 (KN motif and ankyrin repeat domains 2)
- S100A7A
- YWHAG (tyrosine 3-monooxygenase/tryptophan 5-monooxygenase activation protein gamma)
- TMEFF2 (transmembrane protein with EGF like and two follistatin like domains 2)
- UBE2V1 (ubiquitin conjugating enzyme E2 V1)
- PTPN21 (protein tyrosine phosphatase non-receptor type 21)
- ACVR1C (activin A receptor type 1C)
- SLIT2 (slit guidance ligand 2)
- ELAVL2 (ELAV like RNA binding protein 2)
- LBR (lamin B receptor)
- SERINC1 (serine incorporator 1)
- FLI1 (Fli-1 proto-oncogene, ETS transcription factor)
- FOXF2 (forkhead box F2)
- FEZ2 (fasciculation and elongation protein zeta 2)
- MARCKS (myristoylated alanine rich protein kinase C substrate)
- TMEM189-UBE2V1
- ING2 (inhibitor of growth family member 2)
- TENT4B (terminal nucleotidyltransferase 4B)
- NECTIN4 (nectin cell adhesion molecule 4)
- ZEB2 (zinc finger E-box binding homeobox 2)
- GIT2 (GIT ArfGAP 2)
- RAP1B (RAP1B, member of RAS oncogene family)
- BNC1 (basonuclin zinc finger protein 1)
- SLC35F4 (solute carrier family 35 member F4)
- TMEM178A (transmembrane protein 178A)
- PTHLH (parathyroid hormone like hormone)
- NOVA1 (NOVA alternative splicing regulator 1)
- ERRFI1 (ERBB receptor feedback inhibitor 1)
- PAIP2 (poly(A) binding protein interacting protein 2)
- PRR11 (proline rich 11)
- ATP6V0E1 (ATPase H+ transporting V0 subunit e1)
- MMD (monocyte to macrophage differentiation associated)
- MMD2 (monocyte to macrophage differentiation associated 2)
- EGLN1 (egl-9 family hypoxia inducible factor 1)
- GSKIP (GSK3B interacting protein)
- SHOX (SHOX homeobox)
- RAP2C (RAP2C, member of RAS oncogene family)
- SEC23A (SEC23 homolog A, COPII component)
- ZEB1 (zinc finger E-box binding homeobox 1)
- RBFOX3 (RNA binding fox-1 homolog 3)
- WNT16 (Wnt family member 16)
- ZCCHC24 (zinc finger CCHC-type containing 24)
- RECK (reversion inducing cysteine rich protein with kazal motifs)

Score from -0.4 to -0.2 (239):
ACSL3, ADAMTS3, ADAMTS8, AGFG1, AMFR, ANKRD63, ANP32B, AP3S1, APAF1, APOO, ARGLU1, ARID4B, ARIH1, ASAP1, B3GNT2, BACH2, BAG5, BAG6, BASP1, BHLHE41, BNC2, BNIP3L, C16orf72, C7orf43, CACUL1,
CALU, CCDC82, CCNJ, CCNT2, CCNYL1, CCT6A, CDH20, CDK17, CDKN1B, CDR2, CDY1, CDY1B, CDY2A, CDY2B, CDYL2, CEP41, CERS6, CHD2, CISH, CITED2, CLASP1, CPED1, CSNK1G3, CTNND2, CYRIB,
CYTH1, DACH2, DACT1, DCUN1D1, DCUN1D2, DDX46, DEPDC1B, DESI2, DNAJC1, DNAJC3, DNMT3B, DPY19L3, DZIP1, E2F3, EFNA1, EGFLAM, ELF2, ELMOD1, ETS1, FAM114A1, FBXO28, FBXO33, FBXW7, FERMT2, FLII,
FLJ20373, FOXF1, FOXG1, FOXK1, FOXN2, FRMD4B, FUBP1, FUBP3, FUT4, FXR2, GABPA, GALNT2, GARRE1, GATA2, GATA4, GDI2, GLI3, GLIS2, GOLGA7, GOLM2, GPC6, GPR107, GPR27, GUCY1A1, HLF,
HMBOX1, HNRNPD, HOXA5, HS3ST1, HSDL1, HSPA9, INHBA, JKAMP, KANK1, KDM7A, KIAA0040, KIF13A, KLF4, KMT2E, LARP1B, LFNG, LHFPL6, LOC100010949, LOC100016606, LOC100024446, LRP1B, LRP4, LYSMD3, MAPK7, MAPRE1,
MARCHF6, MARCHF8, MATR3, MCFD2, MEX3B, MSL2, MXD4, NCOA2, NCOA3, NEDD1, NFIA, NFIB, NLGN4X, NR2C2, NRG1, NRIP1, NUDT4, OSBPL11, PAG1, PALM2AKAP2, PAM, PAN3, PBX3, PCNP, PDE8A,
PEDS1, PFN2, PHACTR3, PHF6, PLCL1, PPP1R18, PPP2CA, PPP2R2C, PRKAR1A, PRKAR2B, PSIP1, PTBP1, PTPN11, PTPN14, PUM2, R3HDM2, RAB21, RAB37, RAC1, RANBP9, RAPGEF2, RASA2, RASSF8, RBM38, RELN,
REV1, RGL1, RHOA, RIC1, RIMKLB, RND3, RNFT1, RP6-24A23.6, RPS6KA6, RSPRY1, RTF1, S100PBP, SCAMP1, SCD, SEMA3F, SERTAD4, SESN1, SGIP1, SH3GL1, SIX3, SLC10A7, SLC35E2B, SLC6A1, SLITRK1, SMARCAD1,
SOCS5, SOX1, SOX2, SPAST, SPTSSA, SULF1, TAFA5, TARDBP, TEX2, TFAP2A, TIMP2, TMCC1, TMEM170B, TMEM229B, TMEM237, TMEM33, TMEM41B, TOB1, TSC22D1, TSC22D2, TUBB3, UBE2I, UBE2W, UBXN4, USP6NL,
VASH2, WAPL, WASF3, WDR33, WDR82, XKR6, YPEL2, ZBTB26, ZBTB35, ZBTB38, ZFAND6, ZFPM2, ZNF711, ZSWIM4

Score weaker than -0.2, or not scored (578):
A1CF, ACP1, ACVR2A, ACVR2B, ADARB2, ADCY2, ADD3, ADIPOR2, ADRA2A, AFF1, AFF4, AGAP1, AGGF1, AGO2, AGO3, AGPAT5, AHNAK, AKT3, AMBRA1, AMOTL2, ANK3, ANKRD28, APBA2, APLP2, ARCN1,
ARHGAP26, ARHGEF17, ARIH2, ARL3, ARL5B, ARRDC4, ASF1A, ASH1L, ASTN1, ASXL3, ATF7IP, ATP11A, ATP11C, ATP2A2, ATXN1, ATXN1L, AUTS2, BAP1, BAZ2B, BBX, BCL11B, BCL2, BCL9, BDP1, BMI1,
BPTF, BRMS1L, C1orf131, CACNA1C, CACNA2D1, CADM1, CADPS2, CASK, CASKIN1, CASTOR2, CASZ1, CBL, CCDC117, CCDC47, CCDC50, CDC27, CDC42EP3, CDC73, CDH11, CDH7, CDK13, CDK16, CDK19, CDR2L, CDYL,
CEBPA, CEBPD, CECR2, CELF2, CERT1, CGGBP1, CGRRF1, CHD1, CHD9, CHMP5, CHN2, CHSY1, CILK1, CKAP4, CLASP2, CLIP1, CLOCK, CNNM2, CNOT4, CNOT6, CNST, COL9A3, COMMD3-BMI1, COPS8, CORO1C,
CPD, CREB1, CREB5, CREBBP, CSMD3, CSNK1G1, CTBP2, CTDSPL2, DACH1, DAG1, DCAF5, DCP2, DCUN1D3, DDIT4, DDX3X, DDX3Y, DENND5A, DGKH, DIXDC1, DMD, DMRT2, DNAJB5, DNAJB9, DNAJC5, DNMT3A,
DOCK4, DTNA, DUSP1, DUSP7, DYRK2, EED, EFNA5, EFNB2, EGR3, EIF3J, EIF5B, ELAVL4, ELK3, ELK4, ELL, ELL2, ENSA, EP300, EPS8, ERC1, ERI3, ERN1, ESRP1, ESRRG, ETF1,
FAM107B, FAM149A, FAM219A, FARP1, FAT3, FBXL16, FBXO42, FBXW11, FGF18, FICD, FIGN, FMNL2, FN1, FNBP4, FNDC3B, FOSL2, FOXK2, FOXP1, FRMD4A, FRMD5, FRMD6, FRS2, FRYL, FXR1, FYN,
FZR1, GAB1, GABBR2, GAD2, GAN, GATAD2B, GDF6, GFI1, GIGYF1, GJC1, GLI2, GNA13, GNAI3, GOLGA1, GOLIM4, GPATCH8, GPR158, GREB1L, GRID2, GRIP1, GRK5, GRM5, GSE1, GXYLT1, HCFC2,
HCN1, HEATR5A, HECW2, HERC2, HIPK1, HIPK2, HMGB3, HNF1B, HNRNPK, HNRNPU, HOOK1, HS2ST1, HSPE1-MOB4, HSPH1, IAH1, IER5, IFRD1, IGF2R, IGSF3, IL6ST, INPP4A, INTS8, IRS1, ITM2B, ITPR1,
JADE3, JAG2, JAZF1, JCAD, JMY, KATNAL1, KBTBD8, KCNA2, KCNB1, KCND2, KCTD16, KDM3B, KLF10, KLF13, KLF3, KLF6, KLF9, KLHL14, KMT2C, KMT5B, KRAS, LAMC1, LATS2, LCOR, LDLRAD4,
LEMD3, LHX9, LIMK1, LMAN1, LMO4, LMO7, LMTK2, LOC100011919, LOC100012727, LOC100015343, LOC100016409, LOC100619412, LOX, LPIN2, LRCH1, LRRC8A, LRRTM3, LYPLA2, MAF, MAFG, MAML2, MAP1B, MAP2, MAP2K7, MAP3K1,
MAP3K5, MAP4K3, MAP4K4, MARF1, MBD5, MBNL1, MBNL3, MBOAT2, MCC, MECP2, MED13, MEF2D, MEX3D, MGA, MIB1, MINDY2, MMP16, MOB4, MOCS1, MOSPD2, MPRIP, MRPS25, MTF2, MTSS2, MXI1,
MYBL1, MYLK, MYO9A, MYT1, MYZAP, N4BP2, NAA50, NACC2, NAPB, NCAM1, NCOA7, NCOR2, NCS1, NDST1, NECTIN1, NEDD4L, NEK10, NEK9, NEO1, NFASC, NFE2L1, NFIC, NIPBL, NKD1, NOTCH1,
NOVA2, NPTX1, NR3C1, NRBF2, NRBP1, NRP2, NRXN1, NUAK1, NUFIP2, NUMB, NUP107, NUP153, NXF1, ONECUT2, ORMDL3, OTUD4, OXR1, P3H1, PAK6, PAK7, PANK3, PARD3B, PCDH19, PCGF3, PCLAF,
PCMTD1, PCNX1, PCSK2, PCSK5, PDE7B, PDIK1L, PDPK1, PDS5B, PEX5L, PHB2, PHF12, PHF21A, PHLDB1, PHTF2, PI4KB, PIK3CB, PIP4K2A, PIP4K2B, PISD, PKIA, PKP1, PLCG1, PLCXD3, PLEKHM3, PLK2,
PLXNA4, PLXNC1, PMPCB, PPFIBP1, PPM1A, PPP1CB, PPP1R10, PPP1R12B, PPP1R9B, PPP2R5C, PPP4R1, PPP6C, PPP6R3, PRDM1, PRDM16, PRKAB1, PRKCA, PRKG1, PRMT7, PROSER2, PROX1, PRPF38B, PTCH1, PTEN, PTP4A1,
PTPN12, QKI, RAB13, RAB23, RAB3B, RAB4A, RAB5A, RAB7A, RAB8B, RALGPS2, RAPGEF1, RASEF, RBFOX2, RBM12B, RBM26, RDH10, REEP1, RFX7, RHOT1, RILPL1, RIMS2, RIMS3, RLF, RLIM, RNF11,
RNF2, RNF38, ROCK2, RP11-1055B8.7, RPRD1A, RPS6KA2, RPS6KA3, RPS6KB1, RRAGC, RSPO2, RSRC2, RUNX1T1, RUSC2, SAMD8, SCN5A, SCRT2, SDC2, SECISBP2L, SEMA6D, SERPINC1, SERTAD2, SESN3, SETD7, SETD9, SFXN1,
SH3PXD2A, SHC1, SIAH1, SIK2, SIN3A, SIRAL1, SIX1, SLC10A2, SLC16A10, SLC20A2, SLC23A2, SLC24A4, SLC2A14, SLC30A10, SLC38A2, SLC40A1, SLC4A4, SLC4A7, SLC5A3, SLC6A6, SMAD2, SMURF1, SMURF2, SNAP25, SNTB2,
SNX30, SOCS6, SOX5, SOX6, SPAG9, SPATS2L, SPRED1, SPRYD7, SRF, SRGAP1, SRSF1, SRSF2, ST3GAL2, STARD13, STK17B, STRN, STRN3, STX1A, STXBP5, STXBP6, SUGT1, SUZ12, SYDE1, SYNJ1, SYT1,
SYVN1, TAB2, TAF4, TAOK1, TAOK3, TBC1D12, TBC1D22B, TBL1XR1, TCF4, TEAD1, TENM1, THRA, TJP1, TLCD5, TLL2, TLN1, TLN2, TMEM120B, TMEM131, TMEM200C, TMX4, TOGARAM1, TP73, TPCN1, TRAK2,
TRIM33, TRIM71, TRIO, TRPM3, TUBB, UBE2D1, UBE2R2, UBN2, UBQLN1, UGCG, ULK2, USF3, USP47, VASH1, VCPIP1, VEGFA, VLDLR, VTI1A, VTI1B, WASF1, WBP1L, WBP4, WDR91, WIPF1, WNK1,
WNK3, XKR4, XRN1, XYLT1, YIPF5, YOD1, YWHAB, YWHAQ, ZBTB12, ZBTB20, ZBTB5, ZBTB7C, ZC3H12C, ZCCHC14, ZDHHC17, ZFHX4, ZFP36L2, ZMYM4, ZNF148, ZNF217, ZNF236, ZNF281, ZNF292, ZNF362, ZNF395,
ZNF423, ZNF652, ZNF771
